A KEGG organism pathway
Organism: Numida meleagris (helmeted guineafowl) (Eukaryotes > Animals > Birds > Galliformes)
Derived from the reference map by orthology, which does not show that the pathway is active here.

Interactions and regulation (reference wiring, genes placed by orthology):
Key: -> activation, -| inhibition, => induced expression, =| repressed expression, --- binding, -+- dissociation, ..> indirect effect, -/- lost interaction, ... state change.
TLR2 -> RAC1; the complex of MYD88 + TOLLIP + TIRAP
RAC1 -> PIK3CB group (PIK3CB, PIK3CA, PIK3CD, PIK3R2, PIK3R1, PIK3R3)
PIK3CB group -> AKT3/AKT1 (indirect effect)
AKT3/AKT1 -> NFKB1 (indirect effect)
NFKB1 => 110387108 [IL1B]; IL6; IL12A/IL12B/110390927 [IL12B]; 110397580 [IL8]/110398822 [IL8]; 110407778 [CCL5]; 110407869 [CCL3]/110407898 [CCL3]/110407899 [CCL3]; 110407809 [CCL4]/110407821 [CCL4]
LY96 --- TLR4
TLR4 -> MYD88
MYD88 -> IRAK4; FADD
FADD -> 110399293 [CASP8]/110400694 [CASP8]
IRAK4 -> TRAF6
TRAF6 -> MAP3K7; IRF5
MAP3K7 -> IKBKB; MAP2K3/MAP2K6; MAP2K4/MAP2K7 (phosphorylation)
IKBKB phosphorylates NFKBIA
NFKBIA -| NFKB1
MAP2K4/MAP2K7 phosphorylates MAPK10/MAPK8/MAPK9
MAPK10/MAPK8/MAPK9 phosphorylates FOS/JUN
FOS/JUN => 110387108 [IL1B]; IL6; IL12A/IL12B/110390927 [IL12B]; 110397580 [IL8]/110398822 [IL8]; 110407778 [CCL5]; 110407869 [CCL3]/110407898 [CCL3]/110407899 [CCL3]; 110407809 [CCL4]/110407821 [CCL4]
MAP2K3/MAP2K6 phosphorylates MAPK13 group (MAPK13, MAPK14, 110392503 [P38], 110392504 [P38])
MAPK13 group -> FOS/JUN
IRF5 => 110387108 [IL1B]; IL6; IL12A/IL12B/110390927 [IL12B]; 110397580 [IL8]/110398822 [IL8]; 110407778 [CCL5]; 110407869 [CCL3]/110407898 [CCL3]/110407899 [CCL3]; 110390131 [IFNA]; 110390553 [IFNB]
IRF5 is linked to 110407809 [CCL4]/110407821 [CCL4] (relation type not given)
110398634 [TLR6] --- TLR2
CD14 -> TLR4
the complex of MYD88 + TIRAP -> TRAF6
TAB1 --- TAB2; MAP3K7
the complex of IKBKB + CHUK -> NFKB1
TLR5 -> MYD88
RIPK1 -| TRAF6
MAP3K8 -| NFKB1
MAP3K8 phosphorylates MAP2K1/MAP2K2
MAP2K1/MAP2K2 phosphorylates MAPK1
MAPK1 -> FOS/JUN
TLR3 -> 110389069 [TRIF]
110389069 [TRIF] -> TRAF3; the complex of TRAF6 + RIPK1
the complex of TRAF6 + RIPK1 -> MAP3K7
TRAF3 -> the complex of TBK1 + IKBKE
the complex of TBK1 + IKBKE -> IRF7 (phosphorylation)
IRF7 => 110390131 [IFNA]; 110390553 [IFNB]
TLR7 --- MYD88
IRAK4 --- TRAF6
TRAF6 -> IRF7 (phosphorylation)
SPP1 -> IRF7
CHUK phosphorylates IRF7
110390131 [IFNA] -> IFNAR1/IFNAR2
IFNAR1/IFNAR2 -> JAK1; TYK2
TYK2 -> the complex of STAT2 + STAT1
JAK1 -> the complex of STAT2 + STAT1
110390553 [IFNB] -> IFNAR1/IFNAR2

Genes:
TLR2 (110398324): toll-like receptor 2 isoform X1 [K10159]
110398634: toll-like receptor 6 [K10169]
CD14 (110405353): monocyte differentiation antigen CD14 [K04391]
LY96 (110394551): lymphocyte antigen 96 isoform X1 [K05400]
TLR3 (110397299): toll-like receptor 3 [K05401]
TLR4 (110406939): toll-like receptor 4 [K10160]
TLR5 (110397215): toll-like receptor 5 isoform X1 [K10168]
TLR7 (110405302): toll-like receptor 7 isoform X1 [K05404]
RAC1 (110405694): ras-related C3 botulinum toxin substrate 1 isoform X1 [K04392]
PIK3CB (110397252): phosphatidylinositol 4,5-bisphosphate 3-kinase catalytic subunit beta isoform [K00922; EC 2.7.1.153]
PIK3CA (110398160): phosphatidylinositol 4,5-bisphosphate 3-kinase catalytic subunit alpha isoform [K00922; EC 2.7.1.153]
PIK3CD (110408755): phosphatidylinositol 4,5-bisphosphate 3-kinase catalytic subunit delta isoform [K00922; EC 2.7.1.153]
PIK3R2 (110388756): phosphatidylinositol 3-kinase regulatory subunit beta [K02649]
PIK3R1 (110389564): phosphatidylinositol 3-kinase regulatory subunit alpha isoform X1 [K02649]
PIK3R3 (110402756): phosphatidylinositol 3-kinase regulatory subunit gamma [K02649]
AKT3 (110396620): RAC-gamma serine/threonine-protein kinase isoform X1 [K04456; EC 2.7.11.1]
AKT1 (110400745): RAC-alpha serine/threonine-protein kinase [K04456; EC 2.7.11.1]
TOLLIP (110402155): toll-interacting protein isoform X1 [K05402]
MYD88 (110394261): myeloid differentiation primary response protein MyD88 [K04729]
TIRAP (110387703): toll/interleukin-1 receptor domain-containing adapter protein isoform X1 [K05403]
FADD (110401719): FAS-associated death domain protein [K02373]
110399293: caspase-8-like [K04398; EC 3.4.22.61]
110400694: caspase-8-like [K04398; EC 3.4.22.61]
IRAK4 (110392685): interleukin-1 receptor-associated kinase 4 isoform X1 [K04733; EC 2.7.11.1]
TRAF6 (110401104): TNF receptor-associated factor 6 [K03175; EC 2.3.2.27]
TAB1 (110392579): TGF-beta-activated kinase 1 and MAP3K7-binding protein 1 isoform X1 [K04403]
TAB2 (110395593): TGF-beta-activated kinase 1 and MAP3K7-binding protein 2 isoform X1 [K04404]
MAP3K7 (110395624): mitogen-activated protein kinase kinase kinase 7 isoform X1 [K04427; EC 2.7.11.25]
CHUK (110390496): inhibitor of nuclear factor kappa-B kinase subunit alpha [K04467; EC 2.7.11.10]
IKBKB (110387184): inhibitor of nuclear factor kappa-B kinase subunit beta [K07209; EC 2.7.11.10]
NFKBIA (110401359): NF-kappa-B inhibitor alpha [K04734]
NFKB1 (110398425): LOW QUALITY PROTEIN: nuclear factor NF-kappa-B p105 subunit [K02580]
MAP3K8 (110393429): mitogen-activated protein kinase kinase kinase 8 [K04415; EC 2.7.11.25]
MAP2K1 (110404031): dual specificity mitogen-activated protein kinase kinase 1 [K04368; EC 2.7.12.2]
MAP2K2 (110388854): dual specificity mitogen-activated protein kinase kinase 2 isoform X1 [K04369; EC 2.7.12.2]
MAPK1 (110406180): mitogen-activated protein kinase 1 isoform X1 [K04371; EC 2.7.11.24]
MAP2K3 (110405901): dual specificity mitogen-activated protein kinase kinase 3 isoform X1 [K04432; EC 2.7.12.2]
MAP2K6 (110407251): dual specificity mitogen-activated protein kinase kinase 6 isoform X1 [K04433; EC 2.7.12.2]
MAP2K4 (110407172): dual specificity mitogen-activated protein kinase kinase 4 isoform X1 [K04430; EC 2.7.12.2]
MAP2K7 (110390478): dual specificity mitogen-activated protein kinase kinase 7 [K04431; EC 2.7.12.2]
MAPK13 (110388127): mitogen-activated protein kinase 13 [K04441; EC 2.7.11.24]
MAPK14 (110388128): mitogen-activated protein kinase 14 isoform X1 [K04441; EC 2.7.11.24]
110392503: mitogen-activated protein kinase 11 [K04441; EC 2.7.11.24]
110392504: mitogen-activated protein kinase 12-like isoform X1 [K04441; EC 2.7.11.24]
MAPK10 (110398630): mitogen-activated protein kinase 10 isoform X1 [K04440; EC 2.7.11.24]
MAPK8 (110399325): mitogen-activated protein kinase 8 isoform X1 [K04440; EC 2.7.11.24]
MAPK9 (110405490): mitogen-activated protein kinase 9 isoform X1 [K04440; EC 2.7.11.24]
JUN (110402812): transcription factor AP-1 [K04448]
FOS (110400992): proto-oncogene c-Fos [K04379]
110387108: interleukin-1 receptor antagonist protein-like [K04519]
IL6 (110394224): interleukin-6 [K05405]
IL12A (110397416): interleukin-12 subunit alpha [K05406]
110390927: interleukin-12 subunit beta-like [K05425]
IL12B (110405552): interleukin-12 subunit beta [K05425]
110397580: interleukin-8-like [K10030]
110398822: interleukin-8 [K10030]
110407778: C-C motif chemokine 5-like [K12499]
110407869: C-C motif chemokine 3-like [K05408]
110407898: C-C motif chemokine 3-like [K05408]
110407899: C-C motif chemokine 3-like [K05408]
110407809: C-C motif chemokine 4 homolog [K12964]
110407821: C-C motif chemokine 4-like [K12964]
110389069: TIR domain-containing adapter molecule 1-like isoform X1 [K05842]
RIPK1 (110392996): receptor-interacting serine/threonine-protein kinase 1 [K02861; EC 2.7.11.1]
IRF5 (110392185): interferon regulatory factor 5 isoform X1 [K09446]
IRF7 (110402123): interferon regulatory factor 7 isoform X1 [K09447]
SPP1 (110398229): osteopontin [K06250]
IKBKE (110388051): inhibitor of nuclear factor kappa-B kinase subunit epsilon isoform X1 [K07211; EC 2.7.11.10]
TBK1 (110392745): serine/threonine-protein kinase TBK1 [K05410; EC 2.7.11.10]
TRAF3 (110401083): TNF receptor-associated factor 3 isoform X1 [K03174]
CD40 (110408082): tumor necrosis factor receptor superfamily member 5 isoform X1 [K03160]
110401347: T-lymphocyte activation antigen CD80-like isoform X1 [K05412]
CD86 (110398802): T-lymphocyte activation antigen CD86 isoform X1 [K05413]
110390131: interferon kappa-like [K05414]
110390553: interferon type B-like [K05415]
IFNAR1 (110402456): interferon alpha/beta receptor 1 isoform X1 [K05130]
IFNAR2 (110402433): interferon alpha/beta receptor 2 [K05131]
JAK1 (110402219): tyrosine-protein kinase JAK1 [K11217; EC 2.7.10.2]
TYK2 (110391543): non-receptor tyrosine-protein kinase TYK2 [K11219; EC 2.7.10.2]
STAT1 (110399457): signal transducer and activator of transcription 1-alpha/beta [K11220]
STAT2 (110389141): signal transducer and activator of transcription 2 [K11221]

This pathway is Toll-like receptor signaling pathway - Numida meleagris (helmeted guineafowl).
KEGG pathway nmel04620
Class: Organismal Systems > Immune system
